One subsystem of Path2Models BMID000000141103, a genome-scale metabolic model of Tribolium castaneum: 12 reactions and 21 genes.
The model assigns no subsystems; reactions are grouped by the KEGG pathway of their KEGG reaction, so a group may be only a fragment of its pathway. Arrows are two-way because the pipeline did not curate directions.

1. inosine triphosphate pyrophosphatase, EC 3.6.1.19
   H2O + 6-Thioinosine-5'-triphosphate ⇌ H(+) + diphosphate(3-) + 6-Thioinosine 5'-monophosphate  (intracellular)
   Genes: LOC663041

2. 6-thioinosine 5'-monophosphate:NAD+ oxidoreductase, EC 1.1.1.205
   H2O + NAD(+) + 6-Thioinosine 5'-monophosphate ⇌ H(+) + NADH(2-) + 6-Thioxanthine 5'-monophosphate  (intracellular)
   Genes: ras

3. 6-thioxanthine 5'-monophosphate:L-glutamine amido-ligase (AMP-forming), EC 6.3.5.2
   H2O + ATP + L-glutamine zwitterion + 6-Thioxanthine 5'-monophosphate ⇌ 2 H(+) + diphosphate(3-) + AMP + L-glutamate + 6-Thioguanosine monophosphate  (intracellular)
   Genes: bur

4. 6-mercaptopurin:oxygen oxidoreductase, EC 1.17.3.2
   2 hydrogen peroxide + 6-Thiourate ⇌ purine-6-thiol + 2 H2O + 2 dioxygen  (intracellular)
   Genes: LOC655982 or ry

5. 5-fluorouridine:phosphate alpha-D-ribosyltransferase, EC 2.4.2.3
   5-fluorouridine + phosphate ⇌ alpha-D-ribose 1-phosphate(2-) + 5-FU  (intracellular)
   Genes: LOC656823

6. 5,6-dihydro-5-fluorouracil:NADP+ 5-oxidoreductase, EC 1.3.1.1, 1.3.1.2
   H(+) + NADPH + 5-FU ⇌ NADP(+) + 5,6-Dihydro-5-fluorouracil  (intracellular)
   Genes: su(r)

7. 5,6-dihydro-5-fluorouracil amidohydrolase, EC 3.5.2.2
   H2O + 5,6-Dihydro-5-fluorouracil ⇌ H(+) + 2-Fluoro-3-ureidopropionic acid  (intracellular)
   Genes: CRMP

8. alpha-fluoro-beta-ureidopropionic acid amidohydrolase, EC 3.5.1.6
   2 H(+) + H2O + 2-Fluoro-3-ureidopropionic acid ⇌ alpha-Fluoro-beta-alanine + CO(2) + NH4(+)  (intracellular)
   Genes: pyd3

9. 5'-deoxy-5-fluorocytidine aminohydrolase, EC 3.5.4.5
   H(+) + H2O + 5'-Deoxy-5-fluorocytidine ⇌ NH4(+) + 5'-Deoxy-5-fluorouridine  (intracellular)
   Genes: LOC660436

10. ATP:5-fluorouridine 5'-phosphotransferase, EC 2.7.1.48
   ATP + 5-fluorouridine ⇌ ADP + 5-Fluorouridine monophosphate  (intracellular)
   Genes: Uck or l(2)k01209

11. R08259, EC 2.4.1.17
   H(+) + UDP + SN-38G ⇌ SN-38 + UDP-alpha-D-glucuronate(3-)  (intracellular)
   Genes: LOC658932 or LOC660290 or LOC660678 or LOC661117 or LOC661172 or LOC661391

12. SN38 glucuronide glucuronosohydrolase, EC 3.2.1.31
   H2O + SN-38G ⇌ D-glucopyranuronate + SN-38  (intracellular)
   Genes: LOC657744 or LOC657825 or LOC657903

Genes: bur, LOC663041, LOC655982, ry, LOC656823, su(r), CRMP, pyd3, Uck, l(2)k01209, ras, LOC660436, LOC658932, LOC660290, LOC660678, LOC661117, LOC661172, LOC661391, LOC657744, LOC657825, LOC657903

Subsystem: Drug metabolism - other enzymes